Organism: Veillonella atypica ACS-049-V-Sch6
Category: Metabolic
Propagated by homology from PW000769

Summary
L-Glutamine is transported into the cytoplasm through a glutamine ABC transporter. Once inside, L-glutamine is metabolized with glutaminase to produce an L-glutamic acid. This process can be reversed through a glutamine synthetase resulting in L-glutamine. L-glutamic acid can also be transported into the cytoplasm through various methods: a glutamate/aspartate:H+ symporter GltP, a glutamate:sodium symporter, or a glutamate/aspartate ABC transporter. L-Glutamic acid can proceed to L-glutamate metabolism or it can undergo a reversible reaction through a glutamate racemase resulting in D-glutamic acid. This compound can also be obtained from D-glutamine interacting with a glutaminase. D-Glutamic acid reacts with UDP-N-acetylmuramoyl-L-alanine through an ATP-driven UDP-N-acetylmuramoylalanine-D-glutamate ligase resulting in a UDP-N-acetylmuramoyl-L-alanyl-D-glutamate which is then integrated into peptidoglycan biosynthesis. UDP-N-acetylmuramoyl-L-alanine comes from the amino sugar and nucleotide sugar metabolism product, UDP-N-acetylmuraminate which reacts with L-alanine through an ATP-driven UDP-N-acetylmuramate-L-alanine ligase.

Compounds and other labels in the diagram
Adenosine tetraphosphate; Ammonium; D-Glutamic acid; D-Glutamine; L-Alanine; L-Glutamic acid; L-Glutamine; Protein; UDP-N-acetylmuraminate; UDP-N-acetylmuramoyl-L-alanine; UDP-N-acetylmuramoyl-L-alanyl-D-glutamate

Reactions among these elements
1. L-Glutamic acid <=> D-Glutamic acid; catalyst: glutamate racemase

Pathway: D-Glutamine and D-Glutamate Metabolism (PW684441)